# Vesicle trafficking > post-Golgi trafficking > vesicle tethering > TRAPP-II complex-specific components > plant-specific component TRIPP

Organism: Durio zibethinus
Source: MapMan bin assignment (PLAZA 5.0)

Genes assigned to this bin (3):
- Duzib248G1634
- Duzib251G0802
- Duzib268G1532

Identifier: 22.3.4.6.5
Parent bin: Vesicle trafficking > post-Golgi trafficking > vesicle tethering > TRAPP-II complex-specific components
